Organism: Malus domestica
Source: MapMan bin assignment (PLAZA 5.0)

Genes assigned to this bin (2):
- MD12G1017400
- MD14G1015100

MapMan bin: Redox homeostasis > tocopherol biosynthesis > gamma-tocopherol methyltransferase (VTE4/TMT)
Identifier: 10.6.6
Parent bin: Redox homeostasis > tocopherol biosynthesis
